L-cysteine biosynthesis in Liquorilactobacillus aquaticus DSM 21051

Class: Amino-acid biosynthesis. Proteins placed by automatic annotation (unreviewed entries).

Sub-pathway: L-cysteine from L-serine
Step 1 of 2: serine O-acetyltransferase (EC 2.3.1.30). Genes: FC19_GL000296 (A0A0R2D077)
  L-serine + acetyl-CoA = O-acetyl-L-serine + CoA [RHEA:24560]
Step 2 of 2: cysteine synthase (EC 2.5.1.47). Genes: FC19_GL002235 (A0A0R2CZU0)
  O-acetyl-L-serine + hydrogen sulfide = L-cysteine + acetate [RHEA:14829]
